Pathway: FoxO signaling pathway - Nematolebias whitei (Rio pearlfish)
KEGG pathway nwh04068
Organism: Nematolebias whitei (Rio pearlfish) (Eukaryotes > Animals > Fishes > other Teleostei)
Derived from the reference map by orthology, which does not show that the pathway is active here.
Class: Environmental Information Processing > Signal transduction

Interactions and regulation (reference wiring, genes placed by orthology)
* tgfb1a group (tgfb1a, tgfb5, tgfb3, 119418181 [TGFB3]) activates tgfbr1b group (tgfbr1b, tgfbr2l, 119410412 [TGFBR2], 119425817 [TGFBR2]).
* tgfbr1b group activates smad3b/119423984 [SMAD3].
* ADP activates stk11.
* stk11 activates prkaa1 group (prkaa1, prkaa2, prkab1b, prkab2, prkab1a, prkag1, prkag3b, 119407484 [PRKAA], 119415073 [PRKAG], 119426468 [PRKAG]) and foxo1a group (foxo1a, foxo3b, foxo6b, foxo3a, foxo4, 119420149 [FOXO1], 119409946 [FOXO6]) by phosphorylation.
* prkaa1 group activates foxo1a group by phosphorylation.
* AMP activates stk11.
* mapk9/mapk8a/mapk10 activates foxo1a group by phosphorylation.
* 119412653 [STK4] activates foxo1a group by phosphorylation.
* nlk1 inhibits foxo1a group by phosphorylation.
* igf1 activates igf1ra/igf1rb.
* igf1ra/igf1rb activates irs4b group (irs4b, irs2b, si:ch73-335l21.1, si:ch211-284e13.4, 119428803 [IRS2]).
* irs4b group activates pik3cd group (pik3cd, pik3r2, pik3r1, 119407666 [PIK3CA_B_D], 119411526 [PIK3CA_B_D], 119414520 [PIK3CA_B_D], zgc:158659, 119407692 [PIK3R1_2_3], 119413776 [PIK3R1_2_3], 119415016 [PIK3R1_2_3], 119430464 [PIK3R1_2_3]).
* pik3cd group activates Phosphatidylinositol-3,4,5-trisphosphate.
* Phosphatidylinositol-3,4,5-trisphosphate activates pdpk1b.
* pdpk1b activates ikbkb/119418051 [IKBKA]/119424196 [IKBKA], akt2 group (akt2, akt3a, akt3b, akt1) and sgk2b group (sgk2b, sgk1, sgk2a, sgk3, si:ch211-195b13.1) by phosphorylation.
* sgk2b group inhibits foxo1a group by phosphorylation.
* akt2 group activates ikbkb/119418051 [IKBKA]/119424196 [IKBKA] by phosphorylation.
* akt2 group inhibits foxo1a group by phosphorylation.
* ikbkb/119418051 [IKBKA]/119424196 [IKBKA] inhibits foxo1a group by phosphorylation.
* ikbkb/119418051 [IKBKA]/119424196 [IKBKA] inhibits ptena.
* ptena inhibits Phosphatidylinositol-3,4,5-trisphosphate by dephosphorylation.
* insb/ins/119419923 [INS] activates insra/insrb.
* insra/insrb activates irs4b group.
* L-Glutamate activates grm1a/grm1b.
* grm1a/grm1b binds homer1b group (homer1b, homer2, 119414848 [HOMER], 119430536 [HOMER]) and agap2/119412588 [AGAP2].
* homer1b group indirectly activates pik3cd group.
* agap2/119412588 [AGAP2] indirectly activates pik3cd group.
* 119426113 [IL6] indirectly activates stat3.
* stat3 activates foxo1a group.
* il10 indirectly activates stat3.
* csnk1e/119421534 [CSNK1E] activates foxo1a group by phosphorylation.
* mapk14b group (mapk14b, mapk12a, mapk14a, mapk13, mapk11, mapk12b, zgc:171775) activates foxo1a group by phosphorylation.
* cdk2 inhibits foxo1a group by phosphorylation.
* prmt1/119422031 [PRMT1] activates foxo1a group by methylation.
* usp7 inhibits foxo1a group.
* foxo1a group induces expression of ccnb1/ccnb3, ccnd1 group (ccnd1, ccnd2a, ccndx, ccnd2b), ccng2/119413205 [CCNG2], cdkn2d, cdkn1a/cdkn1d, cdkn1bb/cdkn1ba, rbl2, plk1 group (plk1, plk2b, plk3, plk4), gadd45ga group (gadd45ga, gadd45aa, gadd45gb.1, 119407620 [GADD45], 119407882 [GADD45], 119427498 [GADD45]), faslg/cd40lg, 119419572 [BCL2L11], 119426805 [TNFSF10], bcl6aa/bcl6ab, bnip4/zgc:73226, atg12, gabarapa group (gabarapa, gabarapl2, zgc:92606, 119427370 [GABARAP]), cat, sod2, atm, pck1/pck2, g6pc3 group (g6pc3, g6pc1a.2, g6pc1a.1, 119419131 [G6PC]), klf2b, s1pr1/s1pr4, rag1/rag2 and fbxo32/fbxo25.
* egf activates egfra.
* egfra activates grb2b.
* grb2b activates sos2/119422314 [SOS].
* sos2/119422314 [SOS] activates kras/119416207 [HRAS]/zgc:55558.
* kras/119416207 [HRAS]/zgc:55558 activates braf/raf1a/araf.
* braf/raf1a/araf activates map2k1/map2k2a by phosphorylation.
* map2k1/map2k2a activates mapk1/mapk3 by phosphorylation.
* mapk1/mapk3 inhibits foxo1a group by phosphorylation.

Genes
* 119407666: phosphatidylinositol 4,5-bisphosphate 3-kinase catalytic subunit alpha isoform [K00922; EC 2.7.1.153]
* 119411526: phosphatidylinositol 4,5-bisphosphate 3-kinase catalytic subunit beta isoform [K00922; EC 2.7.1.153]
* 119414520: phosphatidylinositol 4,5-bisphosphate 3-kinase catalytic subunit alpha isoform [K00922; EC 2.7.1.153]
* pik3cd (119417035): phosphatidylinositol 4,5-bisphosphate 3-kinase catalytic subunit delta isoform isoform X1 [K00922; EC 2.7.1.153]
* zgc:158659 (119425611): phosphatidylinositol 4,5-bisphosphate 3-kinase catalytic subunit alpha isoform [K00922; EC 2.7.1.153]
* 119419131: glucose-6-phosphatase 2-like [K01084; EC 3.1.3.9]
* g6pc3 (119423796): glucose-6-phosphatase 3 [K01084; EC 3.1.3.9]
* g6pc1a.2 (119424092): glucose-6-phosphatase catalytic subunit 1 [K01084; EC 3.1.3.9]
* g6pc1a.1 (119424093): glucose-6-phosphatase a, catalytic subunit, tandem duplicate 1 [K01084; EC 3.1.3.9]
* ptena (119412981): phosphatase and tensin homolog A isoform X1 [K01110; EC 3.1.3.16, 3.1.3.48, 3.1.3.67]
* pck1 (119412717): phosphoenolpyruvate carboxykinase, cytosolic [GTP] [K01596; EC 4.1.1.32]
* pck2 (119426665): phosphoenolpyruvate carboxykinase [GTP], mitochondrial isoform X1 [K01596; EC 4.1.1.32]
* cdk2 (119412600): cyclin-dependent kinase 2 [K02206; EC 2.7.11.22]
* 119407692: phosphatidylinositol 3-kinase regulatory subunit beta [K02649]
* 119413776: phosphatidylinositol 3-kinase regulatory subunit alpha [K02649]
* pik3r2 (119414965): phosphatidylinositol 3-kinase regulatory subunit beta [K02649]
* 119415016: phosphatidylinositol 3-kinase regulatory subunit gamma [K02649]
* pik3r1 (119424477): phosphatidylinositol 3-kinase regulatory subunit alpha isoform X1 [K02649]
* 119430464: phosphatidylinositol 3-kinase regulatory subunit gamma [K02649]
* 119416207: GTPase HRas [K02833]
* 119422314: son of sevenless homolog 1 isoform X1 [K03099]
* sos2 (119427032): son of sevenless homolog 2 [K03099]
* cat (119416075): catalase [K03781; EC 1.11.1.6]
* skp2 (119425005): F-box and leucine-rich repeat protein 1 (S-phase kinase-associated protein 2) [K03875]
* s1pr1 (119407615): sphingosine 1-phosphate receptor 1 [K04288]
* s1pr4 (119407816): sphingosine 1-phosphate receptor 4 [K04293]
* egf (119408618): epidermal growth factor [K04357]
* egfra (119415174): epidermal growth factor receptor [K04361; EC 2.7.10.1]
* grb2b (119421558): growth factor receptor-bound protein 2b [K04364]
* braf (119428176): serine/threonine-protein kinase B-raf [K04365; EC 2.7.11.1]
* raf1a (119417510): raf-1 proto-oncogene, serine/threonine kinase a isoform X1 [K04366; EC 2.7.11.1]
* map2k1 (119416306): dual specificity mitogen-activated protein kinase kinase 1 [K04368; EC 2.7.12.2]
* map2k2a (119407953): dual specificity mitogen-activated protein kinase kinase 2a [K04369; EC 2.7.12.2]
* mapk1 (119413751): mitogen-activated protein kinase 1 [K04371; EC 2.7.11.24]
* mapk3 (119421578): mitogen-activated protein kinase 3 isoform X1 [K04371; EC 2.7.11.24]
* 119410412: TGF-beta receptor type-2 [K04388; EC 2.7.11.30]
* tgfbr2l (119419339): TGF-beta receptor type-2 [K04388; EC 2.7.11.30]
* 119425817: TGF-beta receptor type-2 [K04388; EC 2.7.11.30]
* faslg (119408006): tumor necrosis factor ligand superfamily member 6 [K04389]
* cd40lg (119429542): CD40 ligand [K04389]
* 119407620: growth arrest and DNA damage-inducible protein GADD45 beta [K04402]
* 119407882: growth arrest and DNA damage-inducible protein GADD45 alpha isoform X1 [K04402]
* gadd45ga (119413290): growth arrest and DNA-damage-inducible, gamma a [K04402]
* gadd45aa (119414404): growth arrest and DNA-damage-inducible, alpha, a [K04402]
* gadd45gb.1 (119424465): growth arrest and DNA-damage-inducible, gamma b, tandem duplicate 1 [K04402]
* 119427498: growth arrest and DNA damage-inducible protein GADD45 beta [K04402]
* 119412653: serine/threonine kinase 4 [K04411]
* mapk9 (119408491): mitogen-activated protein kinase 9 isoform X1 [K04440; EC 2.7.11.24]
* mapk8a (119412019): mitogen-activated protein kinase 8 [K04440; EC 2.7.11.24]
* mapk10 (119424857): mitogen-activated protein kinase 10 isoform X1 [K04440; EC 2.7.11.24]
* mapk14b (119411666): mitogen-activated protein kinase 14B isoform X1 [K04441; EC 2.7.11.24]
* mapk12a (119415605): mitogen-activated protein kinase 12 [K04441; EC 2.7.11.24]
* mapk14a (119417639): mitogen-activated protein kinase 14A isoform X1 [K04441; EC 2.7.11.24]
* mapk13 (119417725): mitogen-activated protein kinase 13 [K04441; EC 2.7.11.24]
* zgc:171775 (119417736): STKc_p38 domain-containing protein [K04441; EC 2.7.11.24]
* mapk11 (119428581): mitogen-activated protein kinase 11 [K04441; EC 2.7.11.24]
* mapk12b (119428582): mitogen-activated protein kinase 12b [K04441; EC 2.7.11.24]
* akt2 (119410556): RAC-beta serine/threonine-protein kinase isoform X1 [K04456; EC 2.7.11.1]
* akt3a (119418640): RAC-gamma serine/threonine-protein kinase [K04456; EC 2.7.11.1]
* akt3b (119422614): RAC-gamma serine/threonine-protein kinase [K04456; EC 2.7.11.1]
* akt1 (119427445): RAC-alpha serine/threonine-protein kinase [K04456; EC 2.7.11.1]
* 119418051: inhibitor of nuclear factor kappa-B kinase subunit alpha [K04467; EC 2.7.11.10]
* 119424196: inhibitor of nuclear factor kappa-B kinase subunit alpha [K04467; EC 2.7.11.10]
* nlk1 (119421260): nemo-like kinase, type 1 [K04468; EC 2.7.11.24]
* ep300b (119421525): histone acetyltransferase p300 [K04498; EC 2.3.1.48]
* crebbpb (119421640): CREB binding protein b [K04498; EC 2.3.1.48]
* crebbpa (119422315): CREB-binding protein isoform X1 [K04498; EC 2.3.1.48]
* 119423384: histone acetyltransferase p300 [K04498; EC 2.3.1.48]
* ccnd1 (119423918): G1/S-specific cyclin-D1 [K04503]
* insb (119409113): preproinsulin b [K04526]
* 119419923: insulin [K04526]
* ins (119420379): insulin [K04526]
* insra (119415203): insulin receptor a [K04527; EC 2.7.10.1]
* insrb (119430640): insulin receptor b [K04527; EC 2.7.10.1]
* sod2 (119418248): superoxide dismutase [Mn], mitochondrial [K04564; EC 1.15.1.1]
* grm1a (119418222): metabotropic glutamate receptor 1 [K04603]
* grm1b (119427470): metabotropic glutamate receptor 1 [K04603]
* tgfbr1b (119426509): TGF-beta receptor type-1b [K04674; EC 2.7.11.30]
* stat3 (119421911): signal transducer and activator of transcription 3 [K04692]
* 119426805: tumor necrosis factor ligand superfamily member 10 [K04721]
* atm (119411548): serine-protein kinase ATM [K04728; EC 2.7.11.1]
* igf1ra (119416283): insulin-like growth factor 1a receptor [K05087; EC 2.7.10.1]
* igf1rb (119423732): insulin-like growth factor 1b receptor [K05087; EC 2.7.10.1]
* 119426113: interleukin 6 [K05405]
* il10 (119411969): interleukin 10 [K05443]
* igf1 (119428082): insulin-like growth factor 1 [K05459]
* ccnb1 (119424775): G2/mitotic-specific cyclin-B1 [K05868]
* pdpk1b (119423421): 3-phosphoinositide-dependent protein kinase 1 [K06276; EC 2.7.11.1]
* cdkn2d (119407590): cyclin-dependent kinase inhibitor 2D [K06623]
* cdkn1bb (119415856): cyclin-dependent kinase inhibitor 1B [K06624]
* cdkn1ba (119427956): cyclin-dependent kinase inhibitor 1B [K06624]
* cdkn1a (119412508): cyclin-dependent kinase inhibitor 1A [K06625]
* cdkn1d (119427997): cyclin-dependent kinase inhibitor 1A [K06625]
* plk1 (119422973): LOW QUALITY PROTEIN: serine/threonine-protein kinase PLK1 [K06631; EC 2.7.11.21]
* mdm2 (119428312): E3 ubiquitin-protein ligase Mdm2 isoform X1 [K06643; EC 2.3.2.27]
* irs4b (119408688): insulin receptor substrate 2-B [K07187]
* irs2b (119419666): insulin receptor substrate 2 [K07187]
* 119428803: insulin receptor substrate 2 isoform X1 [K07187]
* 119409395: LOW QUALITY PROTEIN: solute carrier family 2, facilitated glucose transporter member 4-like [K07191]
* 119407484: 5'-AMP-activated protein kinase catalytic subunit alpha-2-like [K07198; EC 2.7.11.31]
* prkaa1 (119424490): 5'-AMP-activated protein kinase catalytic subunit alpha-1 [K07198; EC 2.7.11.31]
* prkaa2 (119430746): 5'-AMP-activated protein kinase catalytic subunit alpha-2 [K07198; EC 2.7.11.31]
* prkab1b (119414094): 5'-AMP-activated protein kinase subunit beta-1b [K07199]
* prkab2 (119414596): 5'-AMP-activated protein kinase subunit beta-2 [K07199]
* prkab1a (119424914): 5'-AMP-activated protein kinase subunit beta-1a [K07199]
* prkag1 (119412557): 5'-AMP-activated protein kinase subunit gamma-1 isoform X1 [K07200]
* 119415073: 5'-AMP-activated protein kinase subunit gamma-1 [K07200]
* prkag3b (119418910): 5'-AMP-activated protein kinase subunit gamma-3b isoform X1 [K07200]
* 119426468: 5'-AMP-activated protein kinase subunit gamma-2 [K07200]
* foxo1a (119410967): forkhead box protein O1-A [K07201]
* 119420149: forkhead box protein O1-B-like [K07201]
* ikbkb (119413028): inhibitor of nuclear factor kappa-B kinase subunit beta [K07209; EC 2.7.11.10]
* stk11 (119414605): serine\/threonine-protein kinase STK11 [K07298; EC 2.7.11.1]
* kras (119416248): GTPase KRas isoform X1 [K07827]
* zgc:55558 (119421583): zgc:55558 [K07827]
* atg12 (119409968): ubiquitin-like protein ATG12 [K08336]
* gabarapa (119409360): GABA(A) receptor-associated protein [K08341]
* zgc:92606 (119409369): GABA(A) receptor-associated protein [K08341]
* gabarapl2 (119415524): GABA(A) receptor-associated protein [K08341]
* 119427370: GABA(A) receptor-associated protein [K08341]
* araf (119412941): serine/threonine-protein kinase A-Raf [K08845; EC 2.7.11.1]
* plk2b (119413924): serine/threonine-protein kinase PLK2b [K08861; EC 2.7.11.21]
* plk3 (119415118): serine/threonine-protein kinase PLK3 [K08862; EC 2.7.11.21]
* plk4 (119427548): serine/threonine-protein kinase PLK4 [K08863; EC 2.7.11.21]
* 119421534: casein kinase I [K08960; EC 2.7.11.1]
* csnk1e (119423905): casein kinase I [K08960; EC 2.7.11.1]
* foxg1c (119410854): forkhead box protein G1c [K09385]
* foxg1b (119419758): forkhead box protein G1b [K09385]
* foxo3b (119418560): forkhead box protein O3B [K09408]
* foxo6b (119425258): forkhead box protein O6b [K09408]
* foxo3a (119427889): forkhead box protein O3a [K09408]
* 119413205: cyclin G2 [K10146]
* ccng2 (119424887): cyclin G2 [K10146]
* ccnd2a (119416197): G1/S-specific cyclin-D2 [K10151]
* ccndx (119421328): G1/S-specific cyclin-D2 [K10151]
* ccnd2b (119428509): G1/S-specific cyclin-D2 [K10151]
* fbxo32 (119410187): F-box protein 25/32 [K10305]
* fbxo25 (119418207): F-box protein 25/32 [K10305]
* rag1 (119416001): V(D)J recombination-activating protein 1 [K10628; EC 2.3.2.27]
* rag2 (119415570): recombination-activating protein 2 [K10988]
* sirt1 (119417560): NAD-dependent protein deacetylase sirtuin-1 [K11411; EC 2.3.1.286]
* 119422031: protein arginine N-methyltransferase 1 [K11434; EC 2.1.1.319]
* prmt1 (119422032): protein arginine N-methyltransferase 1 isoform X1 [K11434; EC 2.1.1.319]
* usp7 (119421564): ubiquitin carboxyl-terminal hydrolase 7 isoform X1 [K11838; EC 3.4.19.12]
* foxo4 (119408419): forkhead box protein O6 [K12358]
* sgk2b (119410064): serine\/threonine-protein kinase Sgk2b [K13302; EC 2.7.11.1]
* sgk1 (119418529): serine\/threonine-protein kinase Sgk1 isoform X1 [K13302; EC 2.7.11.1]
* si:ch211-195b13.1 (119425651): STKc_SGK domain-containing protein [K13302; EC 2.7.11.1]
* sgk2a (119417103): serine\/threonine-protein kinase Sgk2 [K13303; EC 2.7.11.1]
* sgk3 (119426517): serine\/threonine-protein kinase Sgk3 [K13304; EC 2.7.11.1]
* tgfb1a (119411428): transforming growth factor, beta 1a [K13375]
* tgfb5 (119408933): transforming growth factor beta-2 [K13376]
* 119418181: transforming growth factor beta-3 [K13377]
* tgfb3 (119427883): transforming growth factor beta-3 [K13377]
* homer1b (119413421): homer [K15010]
* 119414848: homer [K15010]
* homer2 (119422910): homer [K15010]
* 119430536: homer [K15010]
* bnip4 (119412799): BCL2/adenovirus E1B 19 kDa protein-interacting protein 3 [K15464]
* zgc:73226 (119424425): BCL2/adenovirus E1B 19 kDa protein-interacting protein 3 [K15464]
* bcl6aa (119408161): BCL6A transcription repressor a [K15618]
* bcl6ab (119414535): BCL6A transcription repressor b [K15618]
* si:ch73-335l21.1 (119409467): insulin receptor substrate 1-B [K16172]
* si:ch211-284e13.4 (119420295): insulin receptor substrate 1-B [K16172]
* rbl2 (119415469): LOW QUALITY PROTEIN: retinoblastoma-like protein 2 [K16332]
* 119419572: Bcl-2-like protein 11 [K16341]
* klf2b (119414729): Krueppel-like factor 2b [K17845]
* 119409946: forkhead box protein O6 [K17847]
* 119412588: Arf-GAP with GTPase, ANK repeat and PH domain-containing protein 2 [K17848]
* agap2 (119416590): Arf-GAP with GTPase, ANK repeat and PH domain-containing protein 2 [K17848]
* ccnb3 (119415651): G2/mitotic-specific cyclin-B3 [K21771]
* smad3b (119415770): mothers against decapentaplegic homolog 3 [K23605]
* 119423984: mothers against decapentaplegic homolog 3 [K23605]
